Organism: Calamus simplicifolius
Source: MapMan bin assignment (PLAZA 5.0)

Genes assigned to this bin (2):
- CALSI_Maker00004250
- CALSI_Maker00004303

MapMan bin: RNA biosynthesis > RNA polymerase II-dependent transcription > transcription co-activation > MEDIATOR complex > tail module > component MED14
Identifier: 15.3.4.4.3.4
Parent bin: RNA biosynthesis > RNA polymerase II-dependent transcription > transcription co-activation > MEDIATOR complex > tail module
